One subsystem of EMBL GEMs Herbidospora sakaeratensis NBRC 102641, a genome-scale metabolic model of Herbidospora sakaeratensis NBRC 102641: 41 reactions and 48 genes.
The model file names no subsystems; reactions are grouped by the subsystem or pathway that their identifiers have in BiGG, VMH, KEGG or MetaCyc, so a group may be only a fragment of its pathway.

1. Acetylornithine deacetylase, EC 3.5.1.16
   N2-Acetyl-L-ornithine + H2O → Acetate + Ornithine  (cytosol)
   Genes: WP_062335534.1 or WP_062336537.1 or WP_062341506.1

2. Ornithine carbamoyltransferase, EC 2.1.3.3
   Carbamoyl phosphate + Ornithine ⇌ L-Citrulline + H+ + Phosphate  (cytosol)
   Genes: WP_062333249.1 or WP_062339867.1

3. Argininosuccinate synthase, EC 6.3.4.5
   L-Aspartate + ATP + L-Citrulline → AMP + N(omega)-(L-Arginino)succinate + H+ + Diphosphate  (cytosol)
   Genes: WP_062341868.1

4. Argininosuccinate lyase, EC 4.3.2.1
   N(omega)-(L-Arginino)succinate ⇌ L-Arginine + Fumarate  (cytosol)
   Genes: WP_062339895.1 or WP_062341868.1

5. L Arginine pyruvate transaminase, EC 2.6.1.84
   L-Arginine + Pyruvate ⇌ L-Alanine + 2-Oxoarginine  (cytosol)

6. Oxoarginine decarboxylase, EC 4.1.1.75
   H+ + 2-Oxoarginine → CO2 + 4-Guanidinobutanal  (cytosol)
   Genes: WP_062334289.1

7. 4 Guanidinobutanoate, EC 1.2.1.54
   H2O + NAD+ + 4-Guanidinobutanal → 2 H+ + NADH + 4 Guanidinobutanoate  (cytosol)

8. 4-Guanidinobutanoate amidinohydrolase, EC 3.5.3.7
   H2O + 4 Guanidinobutanoate → 4-Aminobutanoate + Urea  (cytosol)
   Genes: WP_062342280.1

9. 4-aminobutyrate transaminase, EC 2.6.1.19
   4-Aminobutanoate + 2-Oxoglutarate → L-Glutamate + Succinic semialdehyde  (cytosol)
   Genes: WP_062333588.1 or WP_062340825.1 or WP_062341343.1

10. N-acetylglutamate synthase, EC 2.3.1.1
   Acetyl-CoA + L-Glutamate → N-Acetyl-L-glutamate + CoA + H+  (cytosol)
   Genes: WP_062336944.1 or WP_062339864.1

11. Acetylglutamate kinase, EC 2.7.2.8
   N-Acetyl-L-glutamate + ATP → N-Acetyl-L-glutamyl 5-phosphate + ADP  (cytosol)
   Genes: WP_062339865.1

12. N-acetyl-g-glutamyl-phosphate reductase, EC 1.2.1.38
   N-Acetyl-L-glutamate 5-semialdehyde + NADP+ + Phosphate ⇌ N-Acetyl-L-glutamyl 5-phosphate + H+ + NADPH  (cytosol)
   Genes: WP_062339863.1 or WP_062341500.1

13. Acetylornithine transaminase, EC 2.6.1.11
   N2-Acetyl-L-ornithine + 2-Oxoglutarate ⇌ N-Acetyl-L-glutamate 5-semialdehyde + L-Glutamate  (cytosol)
   Genes: WP_062330555.1 or WP_062339866.1

14. N-acetylornithine deacetylase
   N-Acetyl-L-glutamate 5-semialdehyde + H2O → Acetate + L-Glutamate 5-semialdehyde  (cytosol)
   Genes: WP_062335534.1 or WP_062336537.1 or WP_062341506.1

15. L-glutamate 5-semialdehyde dehydratase (spontaneous)
   L-Glutamate 5-semialdehyde → 1-Pyrroline-5-carboxylate + H+ + H2O  (cytosol)
   Genes: none (spontaneous)

16. 1-pyrroline-5-carboxylate dehydrogenase, EC 1.5.1.12
   1-Pyrroline-5-carboxylate + 2 H2O + NAD+ → L-Glutamate + H+ + NADH  (cytosol)
   Genes: WP_062330317.1 or WP_062337044.1

17. Glutamate 5-kinase, EC 2.7.2.11
   ATP + L-Glutamate → ADP + L-Glutamate 5-phosphate  (cytosol)
   Genes: WP_062335309.1

18. Glutamate-5-semialdehyde dehydrogenase, EC 1.2.1.41
   L-Glutamate 5-phosphate + H+ + NADPH → L-Glutamate 5-semialdehyde + NADP+ + Phosphate  (cytosol)
   Genes: WP_062335167.1

19. Glutamate 5 semialdehyde dehydrogenase, EC 1.2.1.41
   L-Glutamate 5-phosphate + H+ + NADH → L-Glutamate 5-semialdehyde + NAD+ + Phosphate  (cytosol)
   Genes: WP_062335167.1

20. 2-keto-4-methylthiobutyrate transamination, EC 2.6.1.5, 2.6.1.57
   L-Glutamate + 2-keto-4-methylthiobutyrate → 2-Oxoglutarate + L-Methionine  (cytosol)
   Genes: WP_062334808.1

21. Ornithine transaminase, EC 2.6.1.13
   2-Oxoglutarate + Ornithine → L-Glutamate + L-Glutamate 5-semialdehyde  (cytosol)
   Genes: WP_062330555.1 or WP_062340096.1

22. Putrescine Transaminase, EC 2.6.1.82
   2-Oxoglutarate + Putrescine → 4-Aminobutanal + L-Glutamate  (cytosol)
   Genes: WP_062330555.1

23. Aminobutyraldehyde dehydrogenase, EC 1.2.1.3
   4-Aminobutanal + H2O + NAD+ → 4-Aminobutanoate + 2 H+ + NADH  (cytosol)
   Genes: WP_062336293.1 or WP_062340885.1

24. Pyrroline-5-carboxylate reductase, EC 1.5.1.2
   1-Pyrroline-5-carboxylate + 2 H+ + NADPH → NADP+ + L-Proline  (cytosol)
   Genes: WP_062340541.1

25. Proline dehydrogenase, EC 1.5.99.8
   FAD + L-Proline → 1-Pyrroline-5-carboxylate + FADH2 + H+  (cytosol)
   Genes: WP_062337044.1 or WP_083975889.1

26. Pyrroline-5-carboxylate reductase(nadh), EC 1.5.99.8
   1-Pyrroline-5-carboxylate + 2 H+ + NADH → NAD+ + L-Proline  (cytosol)
   Genes: WP_062340541.1

27. Succinate-semialdehyde dehydrogenase (NAD), EC 1.2.1.24
   H2O + NAD+ + Succinic semialdehyde → 2 H+ + NADH + Succinate  (cytosol)
   Genes: WP_062337043.1 or WP_062339366.1

28. Succinate-semialdehyde dehydrogenase (NADP), EC 1.2.1.79
   H2O + NADP+ + Succinic semialdehyde → 2 H+ + NADPH + Succinate  (cytosol)
   Genes: WP_062337689.1 or WP_062339366.1 or WP_062339738.1 or WP_062342339.1

29. Ornithine cyclodeaminase, EC 4.3.1.12
   Ornithine → Ammonium + L-Proline  (cytosol)
   Genes: WP_062333260.1

30. Ornithine Decarboxylase, EC 4.1.1.17
   H+ + Ornithine → CO2 + Putrescine  (cytosol)
   Genes: WP_062339787.1

31. Spermidine synthase, EC 2.5.1.16
   S-Adenosylmethioninamine + Putrescine → 5-Methylthioadenosine + H+ + Spermidine  (cytosol)
   Genes: WP_062339789.1 or WP_083976701.1

32. Methylthioadenosine nucleosidase, EC 3.2.2.9
   5-Methylthioadenosine + H2O → 5-Methylthio-D-ribose + Adenine  (cytosol)

33. 5-methylthioribose kinase, EC 2.7.1.100
   5-Methylthio-D-ribose + ATP → ADP + H+ + 5-Methylthio-5-deoxy-D-ribose 1-phosphate  (cytosol)
   Genes: WP_062335593.1

34. 5-methylthioribose-1-phosphate isomerase, EC 5.3.1.23
   5-Methylthio-5-deoxy-D-ribose 1-phosphate ⇌ 5-Methylthio-5-deoxy-D-ribulose 1-phosphate  (cytosol)
   Genes: WP_062330822.1

35. 5-Methylthio-5-deoxy-D-ribulose 1-phosphate dehydratase, EC 4.2.1.109
   5-Methylthio-5-deoxy-D-ribulose 1-phosphate → H2O + 2,3-diketo-5-methylthio-1-phosphopentane  (cytosol)
   Genes: WP_062335595.1

36. 2 3 diketo 5 methylthio 1 phosphopentane degradation reaction
   3 H2O + 2,3-diketo-5-methylthio-1-phosphopentane → Formate + 6 H+ + Phosphate + 2-keto-4-methylthiobutyrate  (cytosol)

37. 5  methylthioadenosine phosphorylase, EC 2.4.2.28
   5-Methylthioadenosine + Phosphate → Adenine + 5-Methylthio-5-deoxy-D-ribose 1-phosphate  (cytosol)
   Genes: WP_062338856.1

38. Adenosylmethionine decarboxylase, EC 4.1.1.50
   S-Adenosyl-L-methionine + H+ → S-Adenosylmethioninamine + CO2  (cytosol)
   Genes: WP_062335581.1 or WP_062339788.1

39. Agmatinase, EC 3.5.3.11
   Agmatine + H2O → Putrescine + Urea  (cytosol)
   Genes: WP_062333982.1

40. Aminopeptidase (pro-gly)
   H2O + L-Prolinylglycine → Glycine + L-Proline  (cytosol)
   Genes: WP_062339043.1

41. Carbamoyl-phosphate synthase (glutamine-hydrolysing), EC 6.3.5.5
   2 ATP + L-Glutamine + H2O + Bicarbonate → 2 ADP + Carbamoyl phosphate + L-Glutamate + 2 H+ + Phosphate  (cytosol)
   Genes: WP_062342640.1 or WP_083977768.1

Genes: WP_062333588.1, WP_062340825.1, WP_062341343.1, WP_062336293.1, WP_062340885.1, WP_062339865.1, WP_062336944.1, WP_062339864.1, WP_062335534.1, WP_062336537.1, WP_062341506.1, WP_062330555.1, WP_062339866.1, WP_062335581.1, WP_062339788.1, WP_062333982.1, WP_062339863.1, WP_062341500.1, WP_062339043.1, WP_062339895.1, WP_062341868.1, WP_062342640.1, WP_083977768.1, WP_062335167.1, WP_062335309.1, WP_062342280.1, WP_062335595.1, WP_062338856.1, WP_062330822.1, WP_062335593.1, WP_062334289.1, WP_062333249.1, WP_062339867.1, WP_062333260.1, WP_062339787.1, WP_062340096.1, WP_062330317.1, WP_062337044.1, WP_062340541.1, WP_083975889.1, WP_062339789.1, WP_083976701.1, WP_062337043.1, WP_062339366.1, WP_062337689.1, WP_062339738.1, WP_062342339.1, WP_062334808.1

Subsystem: Arginine and proline metabolism